Pathway: Integrated stress response (ISR) signaling pathway - Lutra lutra (Eurasian river otter)
KEGG pathway llv04156
Organism: Lutra lutra (Eurasian river otter) (Eukaryotes > Animals > Mammals > Carnivora)
The steps and any description are KEGG's general ones. This genome's genes are matched to them by orthology.
Class: Cellular Processes > Cell growth and death

Genes
- EIF2S1 (125105209): eukaryotic translation initiation factor 2 subunit 1 [K03237]
- EIF2S2 (125109412): eukaryotic translation initiation factor 2 subunit 2 [K03238]
- EIF2B1 (125081620): translation initiation factor eIF-2B subunit alpha [K03239]
- EIF2B5 (125101098): translation initiation factor eIF-2B subunit epsilon [K03240]
- EIF2B3 (125098065): translation initiation factor eIF-2B subunit gamma [K03241]
- EIF2B4 (125108659): translation initiation factor eIF-2B subunit delta [K03680]
- EIF2B2 (125104591): translation initiation factor eIF-2B subunit beta [K03754]
- HSPA9 (125100016): stress-70 protein, mitochondrial isoform X1 [K04043]
- HSPD1 (125094970): 60 kDa heat shock protein, mitochondrial [K04077; EC 5.6.1.7]
- 125092011: heat shock protein HSP 90-alpha-like [K04079]
- 125098939: heat shock protein HSP 90-alpha-like [K04079]
- HSP90AB1 (125101710): heat shock protein HSP 90-beta [K04079]
- HSP90AA1 (125104755): heat shock protein HSP 90-alpha [K04079]
- ATF4 (125106338): cyclic AMP-dependent transcription factor ATF-4 [K04374]
- DDIT3 (125106097): DNA damage-inducible transcript 3 protein [K04452]
- PPP1CA (125079640): serine/threonine-protein phosphatase PP1-alpha catalytic subunit [K06269; EC 3.1.3.16]
- PPP1CC (125082090): serine/threonine-protein phosphatase PP1-gamma catalytic subunit [K06269; EC 3.1.3.16]
- PPP1CB (125109268): serine/threonine-protein phosphatase PP1-beta catalytic subunit [K06269; EC 3.1.3.16]
- MTOR (125097001): serine/threonine-protein kinase mTOR [K07203; EC 2.7.11.1]
- RPTOR (125087610): LOW QUALITY PROTEIN: regulatory-associated protein of mTOR-like [K07204]
- CHAC1 (125104940): glutathione-specific gamma-glutamylcyclotransferase 1 [K07232; EC 4.3.2.7]
- CHAC2 (125108344): glutathione-specific gamma-glutamylcyclotransferase 2 isoform X1 [K07232; EC 4.3.2.7]
- MLST8 (125090391): target of rapamycin complex subunit LST8 isoform X1 [K08266]
- DDIT4 (125085060): DNA-damage-inducible transcript 4 [K08270]
- 125080657: gamma-aminobutyric acid receptor-associated protein-like 2 [K08341]
- GABARAP (125087813): gamma-aminobutyric acid receptor-associated protein [K08341]
- GABARAPL2 (125089849): gamma-aminobutyric acid receptor-associated protein-like 2 [K08341]
- GABARAPL1 (125107167): gamma-aminobutyric acid receptor-associated protein-like 1 [K08341]
- LONP1 (125088026): LOW QUALITY PROTEIN: lon protease homolog, mitochondrial-like [K08675; EC 3.4.21.53]
- EIF2AK3 (125108962): eukaryotic translation initiation factor 2-alpha kinase 3 [K08860; EC 2.7.11.1]
- ATF3 (125086003): cyclic AMP-dependent transcription factor ATF-3 isoform X1 [K09032]
- ATF5 (125089751): cyclic AMP-dependent transcription factor ATF-5 [K09044]
- HSPA5 (125083228): endoplasmic reticulum chaperone BiP [K09490; EC 5.6.1.10]
- PMAIP1 (125082638): phorbol-12-myristate-13-acetate-induced protein 1 [K10131]
- BBC3 (125089753): Bcl-2-binding component 3 [K10132]
- TELO2 (125090481): telomere length regulation protein TEL2 homolog isoform X1 [K11137]
- PPP1R15A (125089778): protein phosphatase 1 regulatory subunit 15A-like [K14019]
- AKT1S1 (125089749): proline-rich AKT1 substrate 1 isoform X1 [K16184]
- EIF2AK1 (125090360): eukaryotic translation initiation factor 2-alpha kinase 1-like isoform X1 [K16194; EC 2.7.11.1]
- 125092389: interferon-induced, double-stranded RNA-activated protein kinase-like isoform X1 [K16195; EC 2.7.11.1]
- EIF2AK2 (125108791): interferon-induced, double-stranded RNA-activated protein kinase-like isoform X1 [K16195; EC 2.7.11.1]
- EIF2AK4 (125104032): eIF-2-alpha kinase GCN2 isoform X1 [K16196; EC 2.7.11.1]
- PPP1R15B (125085905): protein phosphatase 1 regulatory subunit 15B-like isoform X1 [K17558]
- TRIB3 (125109635): tribbles homolog 3 [K19518]
- GRB10 (125080998): growth factor receptor-bound protein 10 isoform X1 [K20064]
- DEPTOR (125097636): DEP domain-containing mTOR-interacting protein [K20402]
- TTI1 (125108907): TELO2-interacting protein 1 homolog isoform X1 [K20403]
- FGF21 (125088958): fibroblast growth factor 21-like [K22429]
- CHCHD2 (125090420): coiled-coil-helix-coiled-coil-helix domain-containing protein 2 [K22758]
- CHCHD10 (125082526): coiled-coil-helix-coiled-coil-helix domain-containing protein 10 [K22759]
- OMA1 (125098443): metalloendopeptidase OMA1, mitochondrial [K23010; EC 3.4.24.-]
